MapMan bin: Cellular respiration > oxidative phosphorylation > NADH dehydrogenase complex > module N (electron input)
Species: Coffea canephora
Database: MapMan bin assignment (PLAZA 5.0)
Identifier: 2.4.1.1
Parent bin: Cellular respiration > oxidative phosphorylation > NADH dehydrogenase complex
Child terms with annotated genes: Cellular respiration > oxidative phosphorylation > NADH dehydrogenase complex > module N (electron input) > component NQO1 (1); Cellular respiration > oxidative phosphorylation > NADH dehydrogenase complex > module N (electron input) > component NQO2 (1); Cellular respiration > oxidative phosphorylation > NADH dehydrogenase complex > module N (electron input) > component NQO3 (1)

Cellular respiration > oxidative phosphorylation > NADH dehydrogenase complex > module N (electron input) > component NQO1 (1):
Cc11_g16710

Cellular respiration > oxidative phosphorylation > NADH dehydrogenase complex > module N (electron input) > component NQO2 (1):
Cc01_g18870

Cellular respiration > oxidative phosphorylation > NADH dehydrogenase complex > module N (electron input) > component NQO3 (1):
Cc07_g13220
